Lipid IV(A) biosynthesis in Saccharobesus litoralis

Class: Glycolipid biosynthesis. Proteins placed by automatic annotation (unreviewed entries).

Sub-pathway: lipid IV(A) from (3R)-3-hydroxytetradecanoyl-[acyl-carrier-protein] and UDP-N-acetyl-alpha-D-glucosamine
Step 1 of 6: acyl-[acyl-carrier-protein]--UDP-N-acetylglucosamine O-acyltransferase (EC 2.3.1.129). Genes: lpxA (C2869_17710, A0A2S0VVK6)
  a (3R)-hydroxyacyl-[ACP] + UDP-N-acetyl-alpha-D-glucosamine = a UDP-3-O-[(3R)-3-hydroxyacyl]-N-acetyl-alpha-D-glucosamine + holo-[ACP] [RHEA:67812]
Step 2 of 6: UDP-3-O-acyl-N-acetylglucosamine deacetylase (EC 3.5.1.108). Genes: lpxC (C2869_21075, A0A2S0VX27)
  a UDP-3-O-[(3R)-3-hydroxyacyl]-N-acetyl-alpha-D-glucosamine + H2O = a UDP-3-O-[(3R)-3-hydroxyacyl]-alpha-D-glucosamine + acetate [RHEA:67816]
Step 4 of 6: UDP-2,3-diacylglucosamine diphosphatase (EC 3.6.1.54). Genes: lpxH (C2869_15560, A0A2S0VU67)
  UDP-2-N,3-O-bis[(3R)-3-hydroxytetradecanoyl]-alpha-D-glucosamine + H2O = 2-N,3-O-bis[(3R)-3-hydroxytetradecanoyl]-alpha-D-glucosaminyl 1-phosphate + UMP + 2 H(+) [RHEA:25213]
Step 6 of 6: tetraacyldisaccharide 4'-kinase (EC 2.7.1.130). Genes: lpxK (C2869_13815, A0A2S0VTB8)
  a lipid A disaccharide + ATP = a lipid IVA + ADP + H(+) [RHEA:67840]
